Organism: Beta vulgaris
Source: MapMan bin assignment (PLAZA 5.0)

Genes assigned to this bin (2):
- EL10Ac3g05470
- EL10Ac4g07621

MapMan bin: Protein homeostasis > ubiquitin-proteasome system > ubiquitin-fold protein deconjugation > SUMO deconjugation > protease (FUG)
Identifier: 19.2.3.2.4
Parent bin: Protein homeostasis > ubiquitin-proteasome system > ubiquitin-fold protein deconjugation > SUMO deconjugation
